EMBL GEMs Corynebacterium freneyi DNF00450: Threonine and Lysine Metabolism
Organism: Corynebacterium freneyi DNF00450
12 reactions and 9 genes.
The model file names no subsystems; reactions are grouped by the subsystem or pathway that their identifiers have in BiGG, VMH, KEGG or MetaCyc, so a group may be only a fragment of its pathway.

reaction | equation | compartment | EC | gene rule | PMID
Aspartate kinase | L-Aspartate + ATP <=> 4-Phospho-L-aspartate + ADP | cytosol | 2.7.2.4 | WP_035122646.1 | -
Aspartate-semialdehyde dehydrogenase | L-Aspartate 4-semialdehyde + NADP+ + Phosphate <=> 4-Phospho-L-aspartate + H+ + NADPH | cytosol | 1.2.1.11 | WP_035122644.1 | -
Homoserine dehydrogenase (NADPH) | L-Homoserine + NADP+ <=> L-Aspartate 4-semialdehyde + H+ + NADPH | cytosol | 1.1.1.3 | WP_035123361.1 | -
Dihydrodipicolinate synthase | L-Aspartate 4-semialdehyde + Pyruvate => 2,3-Dihydrodipicolinate + H+ + 2 H2O | cytosol | - | WP_035120899.1 | -
Dihydrodipicolinate reductase (NADPH) | 2,3-Dihydrodipicolinate + H+ + NADPH => NADP+ + 2,3,4,5-Tetrahydrodipicolinate | cytosol | 1.3.1.26 | WP_035120897.1 | -
Tetrahydrodipicolinate succinylase | H2O + Succinyl-CoA + 2,3,4,5-Tetrahydrodipicolinate => CoA + N-Succinyl-2-L-amino-6-oxoheptanedioate | cytosol | 2.3.1.117 | WP_035119603.1 | -
Succinyldiaminopimelate transaminase | 2-Oxoglutarate + N-Succinyl-LL-2,6-diaminoheptanedioate <=> L-Glutamate + N-Succinyl-2-L-amino-6-oxoheptanedioate | cytosol | 2.6.1.17 | - | -
Homoserine kinase | ATP + L-Homoserine => ADP + H+ + O-Phospho-L-homoserine | cytosol | 2.7.1.39 | WP_035123363.1 | -
Threonine synthase | H2O + O-Phospho-L-homoserine => Phosphate + L-Threonine | cytosol | 4.2.3.1 | WP_035123056.1 | -
Succinyl-diaminopimelate desuccinylase | H2O + N-Succinyl-LL-2,6-diaminoheptanedioate => LL-2,6-Diaminoheptanedioate + Succinate | cytosol | 3.5.1.18 | - | -
Diaminopimelate epimerase | LL-2,6-Diaminoheptanedioate <=> Meso-2,6-Diaminoheptanedioate | cytosol | 5.1.1.7 | - | -
Diaminopimelate decarboxylase | Meso-2,6-Diaminoheptanedioate + H+ => CO2 + L-Lysine | cytosol | 4.1.1.20 | WP_035123359.1 | -